Glycosaminoglycan biosynthesis - chondroitin sulfate / dermatan sulfate - Acropora millepora
KEGG pathway amil00532
Organism: Acropora millepora (Eukaryotes > Animals > other Eumetazoa > Cnidarians)
Projected from a reference pathway through KEGG orthologs, so not all of it need apply to this organism.
Class: Metabolism > Glycan biosynthesis and metabolism

Glycosaminoglycan biosynthesis, linkage tetrasaccharide (module M00057, complete in this genome):
1) [Protein]-L-serine => (Xyl)1 (Ser)1. UDP-D-xylose + [Protein]-L-serine <=> UDP + G00154 (R05925, EC 2.4.2.26). Catalysed by protein xylosyltransferase: 114953194.
2) (Xyl)1 (Ser)1 => (Gal)1 (Xyl)1 (Ser)1. UDP-D-galactose + G00154 <=> UDP + G00155 (R05926, EC 2.4.1.133). Catalysed by xylosylprotein 4-beta-galactosyltransferase: 114960238.
3) (Gal)1 (Xyl)1 (Ser)1 => (Gal)2 (Xyl)1 (Ser)1. UDP-D-galactose + G00155 <=> UDP + G00156 (R05927, EC 2.4.1.134). Catalysed by galactosylxylosylprotein 3-beta-galactosyltransferase: 114971432.
4) (Gal)2 (Xyl)1 (Ser)1 => (Gal)2 (GlcA)1 (Xyl)1 (Ser)1. UDP-D-glucuronate + G00156 <=> UDP + G00157 (R05928, EC 2.4.1.135). Catalysed by galactosylgalactosylxylosylprotein 3-beta-glucuronosyltransferase 3: 114957550, 114957552, 114958103.

Glycosaminoglycan biosynthesis, chondroitin sulfate backbone (module M00058, complete in this genome):
1) (Gal)2 (GlcA)1 (Xyl)1 (Ser)1 => (Gal)2 (GalNAc)1 (GlcA)1 (Xyl)1 (Ser)1. UDP-N-acetyl-D-galactosamine + G00157 <=> UDP + G00158 (R05929, EC 2.4.1.174). Catalysed by chondroitin sulfate N-acetylgalactosaminyltransferase 1/2: 114956205, 114966420.
2) (Gal)2 (GalNAc)1 (GlcA)1 (Xyl)1 (Ser)1 => (Gal)2 (GalNAc)1 (GlcA)2 (Xyl)1 (Ser)1. UDP-D-glucuronate + G00158 <=> UDP + G00159 (R05931, EC 2.4.1.226). Catalysed by chondroitin polymerizing factor 2: 114966713; chondroitin sulfate synthase: 114966530, 114966601, 122958318.
3) (Gal)2 (GalNAc)1 (GlcA)2 (Xyl)1 (Ser)1 => (Gal)2 (GalNAc)2 (GlcA)2 (Xyl)1 (Ser)1. UDP-N-acetyl-D-galactosamine + G00159 <=> UDP + G00160 (R05932, EC 2.4.1.175). Catalysed by chondroitin sulfate synthase: 114966530, 114966601, 122958318.

Other genes on the map:
- 114955806: carbohydrate sulfotransferase 11-like [K01017; EC 2.8.2.5]
- 114958112: carbohydrate sulfotransferase 11-like isoform X1 [K01017; EC 2.8.2.5]
- 114958917: carbohydrate sulfotransferase 13-like [K01017; EC 2.8.2.5]
- 114963014: carbohydrate sulfotransferase 11-like [K01017; EC 2.8.2.5]
- 114964817: carbohydrate sulfotransferase 11-like [K01017; EC 2.8.2.5]
- 114970520: carbohydrate sulfotransferase 11-like [K01017; EC 2.8.2.5]
- 114976016: carbohydrate sulfotransferase 11-like [K01017; EC 2.8.2.5]
- 122953772: carbohydrate sulfotransferase 11-like [K01017; EC 2.8.2.5]
- 122959953: carbohydrate sulfotransferase 13-like [K01017; EC 2.8.2.5]
- 114955140: carbohydrate sulfotransferase 4-like [K01020; EC 2.8.2.17]
- 114961208: carbohydrate sulfotransferase 4-like [K01020; EC 2.8.2.17]
- 114961365: carbohydrate sulfotransferase 3-like [K01020; EC 2.8.2.17]
- 114961366: carbohydrate sulfotransferase 3-like isoform X2 [K01020; EC 2.8.2.17]
- 114970196: carbohydrate sulfotransferase 3-like [K01020; EC 2.8.2.17]
- 114971673: carbohydrate sulfotransferase 3-like [K01020; EC 2.8.2.17]
- 114971674: carbohydrate sulfotransferase 3-like [K01020; EC 2.8.2.17]
- 114971689: carbohydrate sulfotransferase 3-like isoform X1 [K01020; EC 2.8.2.17]
- 114971883: carbohydrate sulfotransferase 3-like [K01020; EC 2.8.2.17]
- 114975683: carbohydrate sulfotransferase 1-like [K01020; EC 2.8.2.17]
- 122948482: carbohydrate sulfotransferase 3-like [K01020; EC 2.8.2.17]
- 122958153: carbohydrate sulfotransferase 4-like [K01020; EC 2.8.2.17]
- 114952586: dermatan/chondrotin sulfate uronyl 2-O-sulfotransferase UST [K03193; EC 2.8.2.-]
- 114955404: carbohydrate sulfotransferase 14-like isoform X1 [K08105; EC 2.8.2.35]
- 114955419: carbohydrate sulfotransferase 14-like isoform X1 [K08105; EC 2.8.2.35]

Modules complete in this genome:
- Glycosaminoglycan biosynthesis, linkage tetrasaccharide (M00057)
- Glycosaminoglycan biosynthesis, chondroitin sulfate backbone (M00058)
